Organism: Mariprofundus erugo. Proteins placed by automatic annotation (unreviewed entries).

Sub-pathway: AMP from IMP
Step 1 of 2: adenylosuccinate synthase (EC 6.3.4.4). Genes: purA (FEF65_08810, A0A5R9GN12), purA (FEF65_05800, A0A5R9GNM8)
  IMP + L-aspartate + GTP = N(6)-(1,2-dicarboxyethyl)-AMP + GDP + phosphate + 2 H(+) [RHEA:15753]
Step 2 of 2: adenylosuccinate lyase (EC 4.3.2.2). Genes: purB (FEF65_00975, A0A5R9GW31)
  (2S)-2-[5-amino-1-(5-phospho-beta-D-ribosyl)imidazole-4-carboxamido]succinate = 5-amino-1-(5-phospho-beta-D-ribosyl)imidazole-4-carboxamide + fumarate [RHEA:23920]
  N(6)-(1,2-dicarboxyethyl)-AMP = fumarate + AMP [RHEA:16853]

Pathway: AMP biosynthesis via de novo pathway (purine metabolism) in Mariprofundus erugo.
